N-acetylneuraminate metabolism in Algibacter marinivivus

Class: Amino-sugar metabolism. Proteins placed by automatic annotation (unreviewed entries).

Member: N-acylneuraminate cytidylyltransferase (EC 2.7.7.43). Genes: DIS18_11250 (A0A2U2X4U1)
  an N-acylneuraminate + CTP = a CMP-N-acyl-beta-neuraminate + diphosphate [RHEA:11344]
